Organism: Candidatus Nitrosarchaeum limnium SFB1, genome GCA_000204585.1 (Nitrososphaerota); 4 of 15 orthologous groups of one pathway present.

- FabG, 3-oxoacyl-[acyl-carrier-protein] reductase (COG1028; EC 1.1.1.100): Nlim_0196 (EGG42886.1, 253 aa), Nlim_0722 (EGG42541.1, 594 aa), Nlim_1329 (EGG41805.1, 215 aa), Nlim_1573 (EGG41562.1, 277 aa), Nlim_2011 (EGG41202.1, 239 aa), Nlim_2044 (EGG41233.1, 229 aa)
- PaaJ, Acetyl-CoA acetyltransferase (COG0183; EC 2.3.1.9): Nlim_0440 (EGG42628.1, 369 aa), Nlim_1392 (EGG41775.1, 387 aa)
- FadB, 3-hydroxyacyl-CoA dehydrogenase (COG1250; EC 1.1.1.35): Nlim_0708 (EGG42527.1, 379 aa)
- CaiD, Enoyl-CoA hydratase/carnithine racemase (COG1024; EC 4.2.1.17;EC 4.2.1.149): Nlim_1037 (EGG42023.1, 253 aa)
Not found in this genome: AccA (COG0825), AccB (COG0511), AccC (COG0439), AccD (COG0777), FabD (COG0331), FabH (COG0332), FabA (COG0764), FabI (COG0623), FabB (COG0304), CaiA (COG1960), AcpP (COG0236)

Pathway or system: Fatty acids biosynthesis.
